# Chromatin organisation > histone chaperone activities

Organism: Ananas comosus
Source: MapMan bin assignment (PLAZA 5.0)

Chromatin organisation > histone chaperone activities > CAF1 histone chaperone complex (5):
Aco005756, LOC109717868, LOC109713328, LOC109726915, LOC109710963

Chromatin organisation > histone chaperone activities > FACT histone chaperone complex (2):
Aco000433, LOC109727956

Chromatin organisation > histone chaperone activities > HIRA histone chaperone complex (5):
LOC109720379 Aco031060 Aco030097 LOC109712865 Aco019366

Chromatin organisation > histone chaperone activities > histone chaperone (ASF1) (1):
LOC109721929

Chromatin organisation > histone chaperone activities > histone chaperone (NASP) (1):
Aco008574

Chromatin organisation > histone chaperone activities > histone chaperone (NAP) (3):
- Aco009899
- Aco005742
- LOC109722427 (nucleosome assembly protein 1;2-like)

Chromatin organisation > histone chaperone activities > histone chaperone (NRP) (4):
- Aco002872
- Aco004142
- Aco009603
- LOC109725747 (NAP1-related protein 2-like)

Identifier: 12.2
Parent bin: Chromatin organisation
Child terms with annotated genes: Chromatin organisation > histone chaperone activities > CAF1 histone chaperone complex (5); Chromatin organisation > histone chaperone activities > FACT histone chaperone complex (2); Chromatin organisation > histone chaperone activities > HIRA histone chaperone complex (5); Chromatin organisation > histone chaperone activities > histone chaperone (ASF1) (1); Chromatin organisation > histone chaperone activities > histone chaperone (NASP) (1); Chromatin organisation > histone chaperone activities > histone chaperone (NAP) (3); Chromatin organisation > histone chaperone activities > histone chaperone (NRP) (4)
